# Riboflavin metabolism - Selenomonas sp. oral taxon 920
KEGG pathway selt00740
Organism: Selenomonas sp. oral taxon 920 (Prokaryotes > Bacteria > other Bacillota > Selenomonas)
Derived from the reference map by orthology, which does not show that the pathway is active here.
Class: Metabolism > Metabolism of cofactors and vitamins

Riboflavin biosynthesis, plants and bacteria, GTP => riboflavin/FMN/FAD (module M00125, partly present):
(1) GTP => 2,5-Diamino-6-(5-phospho-D-ribosylamino)pyrimidin-4(3H)-one. GTP + 4 H2O <=> Formate + 2,5-Diamino-6-(5-phospho-D-ribosylamino)pyrimidin-4(3H)-one + 2 Orthophosphate (R00425, EC 3.5.4.25). Catalysed by 3,4-dihydroxy 2-butanone 4-phosphate synthase / GTP cyclohydrolase II: BCS37_08825.
(2) 2,5-Diamino-6-(5-phospho-D-ribosylamino)pyrimidin-4(3H)-one => 5-Amino-6-(5'-phosphoribosylamino)uracil. 2,5-Diamino-6-(5-phospho-D-ribosylamino)pyrimidin-4(3H)-one + H2O <=> 5-Amino-6-(5'-phosphoribosylamino)uracil + Ammonia (R03459, EC 3.5.4.26). Catalysed by diaminohydroxyphosphoribosylaminopyrimidine deaminase / 5-amino-6-(5-phosphoribosylamino)uracil reductase: BCS37_08835.
(3) 5-Amino-6-(5'-phosphoribosylamino)uracil => 5-Amino-6-(5'-phospho-D-ribitylamino)uracil. 5-Amino-6-(5'-phospho-D-ribitylamino)uracil + NADP+ <=> 5-Amino-6-(5'-phosphoribosylamino)uracil + NADPH + H+ (R03458, EC 1.1.1.193). Catalysed by diaminohydroxyphosphoribosylaminopyrimidine deaminase / 5-amino-6-(5-phosphoribosylamino)uracil reductase: BCS37_08835.
(4) 5-Amino-6-(5'-phospho-D-ribitylamino)uracil => 5-Amino-6-(1-D-ribitylamino)uracil. Reaction R07280. No gene is listed for this step.
(5) New starting compound: D-Ribulose 5-phosphate => L-3,4-Dihydroxybutan-2-one 4-phosphate. D-Ribulose 5-phosphate <=> L-3,4-Dihydroxybutan-2-one 4-phosphate + Formate (R07281, EC 4.1.99.12). Catalysed by 3,4-dihydroxy 2-butanone 4-phosphate synthase / GTP cyclohydrolase II: BCS37_08825.
(6) 5-Amino-6-(1-D-ribitylamino)uracil + L-3,4-Dihydroxybutan-2-one 4-phosphate => 6,7-Dimethyl-8-(D-ribityl)lumazine. 5-Amino-6-(1-D-ribitylamino)uracil + L-3,4-Dihydroxybutan-2-one 4-phosphate <=> 6,7-Dimethyl-8-(D-ribityl)lumazine + 2 H2O + Orthophosphate (R04457, EC 2.5.1.78). Catalysed by 6,7-dimethyl-8-ribityllumazine synthase: BCS37_08815.
(7) 6,7-Dimethyl-8-(D-ribityl)lumazine => Riboflavin. 2 6,7-Dimethyl-8-(D-ribityl)lumazine <=> Riboflavin + 5-Amino-6-(1-D-ribitylamino)uracil (R00066, EC 2.5.1.9). Catalysed by riboflavin synthase: BCS37_08830.
(8) Riboflavin => FMN. ATP + Riboflavin <=> ADP + FMN (R00549, EC 2.7.1.26). Catalysed by riboflavin kinase / FMN adenylyltransferase: BCS37_05280.
(9) FMN => FAD. ATP + FMN <=> Diphosphate + FAD (R00161, EC 2.7.7.2). Catalysed by riboflavin kinase / FMN adenylyltransferase: BCS37_05280.

Further reactions:
Dimethylallyl phosphate + Reduced FMN => Prenylated FMNH2. Dimethylallyl phosphate + Reduced FMN <=> Prenylated FMNH2 + Orthophosphate (R11225, EC 2.5.1.129). Catalysed by flavin prenyltransferase: BCS37_01785.
Dimethylallyl diphosphate => Dimethylallyl phosphate. Dimethylallyl diphosphate + H2O <=> Dimethylallyl phosphate + Orthophosphate (R12896, EC 3.6.1.-). Catalysed by ADP-ribose diphosphatase: BCS37_05180.
Prenol => Dimethylallyl phosphate. Prenol + ATP <=> Dimethylallyl phosphate + ADP (R12897, EC 2.7.1.-). Catalysed by hydroxyethylthiazole kinase: BCS37_01050.

Compounds on the reference map, across all species:
FAD; GTP; FMN; D-Ribulose 5-phosphate; Dimethylallyl diphosphate; Riboflavin; Ribitol; Reduced riboflavin; 5-Amino-6-(5'-phosphoribosylamino)uracil; 2,5-Diamino-6-(5-phospho-D-ribosylamino)pyrimidin-4(3H)-one; FADH2; Prenol; Lumichrome; Reduced FMN; Dimethylbenzimidazole; 6,7-Dimethyl-8-(D-ribityl)lumazine; 5-Amino-6-(5'-phospho-D-ribitylamino)uracil; 5-Amino-6-(1-D-ribitylamino)uracil; 7-Hydroxy-6-methyl-8-ribityllumazine; L-3,4-Dihydroxybutan-2-one 4-phosphate; 2-Amino-5-formylamino-6-(5-phospho-D-ribosylamino)pyrimidin-4(3H)-one; 2,5-Diamino-6-(5-phospho-D-ribitylamino)pyrimidin-4(3H)-one; Dimethylallyl phosphate; Prenylated FMNH2

Related pathways:
Pentose phosphate pathway; Pentose and glucuronate interconversions; Purine metabolism; Porphyrin metabolism; Terpenoid backbone biosynthesis
